Glycosylphosphatidylinositol-anchor biosynthesis in Epicoccum nigrum

Class: Glycolipid biosynthesis. Proteins placed by automatic annotation (unreviewed entries).

Other members. Genes: B5807_11418 (A0A1Y2LJS8), B5807_10502 (A0A1Y2LL30), B5807_10756 (A0A1Y2LLK8), B5807_10929 (A0A1Y2LLT7), B5807_10510 (A0A1Y2LLT9), B5807_10202 (A0A1Y2LNR3), B5807_08090 (A0A1Y2LPN4), B5807_10323 (A0A1Y2LQ00), B5807_08133 (A0A1Y2LR79), B5807_07243 (A0A1Y2LV73), B5807_06642 (A0A1Y2LWD7), B5807_07065 (A0A1Y2LXT5), B5807_03745 (A0A1Y2M5W1), B5807_01949 (A0A1Y2MBH6), B5807_00062 (A0A1Y2MCM0)
